Phenylpropanoid biosynthesis

Organism: Oryza barthii
Source: Plant Reactome R-OBA-1119316; GO: phenylpropanoid biosynthetic process (GO:0009699)

Inferred computationally, by protein orthology, from the curated rice pathway; names of forms and residue numbers follow that pathway's proteins.

Parent pathway: Secondary metabolism

Steps, following the curated links (steps without a link are placed after those that make their inputs):

(1) 4-coumaroyl-CoA+shikimate+coumaroyl-CoA->4-coumaroylshikimate+coenzyme A
Equation: 4-coumaroyl-CoA + SKM + coumaroyl-CoA → 4-coumaroylshikimate + CoA-SH
Location: cytosol
Catalysed by: OBART02G23830, acyltransferase activity, transferring groups other than amino-acyl groups (EC 2.3.1)
Where:
  SKM = shikimic acid
  4-coumaroylshikimate = 4-coumaroylshikimic acid
  CoA-SH = coenzyme A(4-)
Leads to: step 2

(2) 4-coumaroylshikimate+NADPH+O2->caffeoylshikimate+NADP++H2O
Equation: 4-coumaroylshikimate + NADPH + H+ + O2 → caffeoylshikimate + NADP+ + H2O
Location: cytosol
Catalysed by: OBART05G21360, monooxygenase activity
Leads to: step 3

(3) caffeoylshikimate+coenzyme A->caffeoyl-CoA+shikimate
Equation: caffeoylshikimate + CoA-SH → caffeoyl-CoA + SKM
Location: cytosol
Catalysed by: OBART02G23830, acyltransferase activity, transferring groups other than amino-acyl groups (EC 2.3.1)

(4) 4-coumaroyl-CoA+quinate+coumaroyl-CoA->4-coumaroylquinate+coenzyme A
Equation: 4-coumaroyl-CoA + quinate + coumaroyl-CoA → 4-coumaroylquinate + CoA-SH
Location: cytosol
Catalysed by: OBART02G23830, acyltransferase activity, transferring groups other than amino-acyl groups (EC 2.3.1)
Where:
  quinate = (-)-quinic acid
Leads to: step 5

(5) 4-coumaroylquinate+NADPH+O2->caffeoylquinate+NADP++H2O
Equation: 4-coumaroylquinate + NADPH + H+ + O2 → caffeoylquinate + NADP+ + H2O
Location: cytosol
Catalysed by: OBART05G21360, monooxygenase activity
Leads to: step 6

(6) caffeoylquinate+coenzyme A->caffeoyl-CoA+quinate
Equation: caffeoylquinate + CoA-SH → caffeoyl-CoA + quinate
Location: cytosol
Catalysed by: OBART02G23830, acyltransferase activity, transferring groups other than amino-acyl groups (EC 2.3.1)

(7) 4-coumaroyl-CoA+coumaroyl-CoA+NADPH->coumaraldehyde+NADP++coenzyme A
Equation: 4-coumaroyl-CoA + coumaroyl-CoA + NADPH + H+ → coumaraldehyde + NADP+ + CoA-SH
Location: cytosol
Catalysed by: cinnamoyl-CoA reductase, cinnamoyl-CoA reductase (NADP+) activity (EC 1.2.1.44)
Where:
  cinnamoyl-CoA reductase = any of OBART08G16180, OBART09G10420
Leads to: step 8

(8) coumaraldehyde+NADPH->coumaryl-alcohol+NADP+
Equation: coumaraldehyde + NADPH + H+ → coumaryl-alcohol + NADP+
Location: cytosol

(9) feruloyl-CoA+NADPH->coniferyl aldehyde+NADP++coenzyme A
Equation: feruloyl-CoA + NADPH → coniferyl aldehyde + NADP+ + CoA-SH
Location: cytosol
Catalysed by: cinnamoyl-CoA reductase, cinnamoyl-CoA reductase (NADP+) activity (EC 1.2.1.44)
Where:
  feruloyl-CoA = trans-feruloyl-CoA
Leads to: step 10, step 11

(10) coniferyl aldehyde+NADPH+O2->5-hydroxy-coniferaldehyde+NADP++H2O
Equation: NADPH + O2 + H+ + coniferyl aldehyde → 5-hydroxy-coniferaldehyde + NADP+ + H2O
Location: cytosol
Catalysed by: cytochrome P450, monooxygenase activity
Where:
  cytochrome P450 = any of OBART10G15510, OBART03G00990

(11) coniferyl aldehyde+NADPH->coniferyl alcohol+NADP+
Equation: coniferyl aldehyde + NADPH + H+ → coniferyl alcohol + NADP+
Location: cytosol
Catalysed by: OBART02G06600, cinnamyl-alcohol dehydrogenase activity (EC 1.1.1.195)
Where:
  coniferyl alcohol = coniferol

(12) sinapaldehyde+NADPH->sinapyl-alcohol+NADP+
Equation: sinapaldehyde + NADPH + H+ → sinapyl-alcohol + NADP+
Location: cytosol
Catalysed by: OBART02G06600, cinnamyl-alcohol dehydrogenase activity (EC 1.1.1.195)
Where:
  sinapaldehyde = (E)-sinapaldehyde

Genes (7): OBART02G06600, OBART02G23830, OBART03G00990, OBART05G21360, OBART08G16180, OBART09G10420, OBART10G15510